Pathway: Glyoxylate and dicarboxylate metabolism - Gloeophyllum trabeum
KEGG pathway gtr00630
Organism: Gloeophyllum trabeum (Eukaryotes > Fungi > Basidiomycetes > Agaricomycetes)
The steps and any description are KEGG's general ones. This genome's genes are matched to them by orthology.
Class: Metabolism > Carbohydrate metabolism

Glyoxylate cycle (module M00012, complete in this genome):
1) Acetyl-CoA + Oxaloacetate <=> Citrate. Citrate + CoA <=> Acetyl-CoA + H2O + Oxaloacetate (R00351, EC 2.3.3.1, 2.3.3.5). Catalysed by citrate synthase: GLOTRDRAFT_100546, GLOTRDRAFT_79994; 2-methylcitrate synthase: GLOTRDRAFT_114800.
2) Citrate <=> cis-Aconitate. Citrate <=> cis-Aconitate + H2O (R01325, EC 4.2.1.3). Catalysed by aconitate hydratase: GLOTRDRAFT_99959.
3) cis-Aconitate <=> Isocitrate. Isocitrate <=> cis-Aconitate + H2O (R01900, EC 4.2.1.3). Catalysed by aconitate hydratase: GLOTRDRAFT_99959.
4) Isocitrate => Glyoxylate. Isocitrate <=> Succinate + Glyoxylate (R00479, EC 4.1.3.1). Catalysed by isocitrate/methylisocitrate lyase: GLOTRDRAFT_31405, GLOTRDRAFT_81608.
5) Acetyl-CoA + Glyoxylate <=> (S)-Malate. (S)-Malate + CoA <=> Acetyl-CoA + H2O + Glyoxylate (R00472, EC 2.3.3.9). Catalysed by malate synthase: GLOTRDRAFT_137388.
6) (S)-Malate <=> Oxaloacetate. (S)-Malate + NAD+ <=> Oxaloacetate + NADH + H+ (R00342, EC 1.1.1.37). Catalysed by malate dehydrogenase: GLOTRDRAFT_114362, GLOTRDRAFT_138589.

Photorespiration (module M00532, partly present):
1) D-Ribulose 1,5-bisphosphate => 2-Phosphoglycolate + 3-Phospho-D-glycerate. Reaction R03140. No gene is listed for this step.
2) 2-Phosphoglycolate => Glycolate. Reaction R01334. No gene is listed for this step.
3) Glycolate + Oxygen <=> Glyoxylate + Hydrogen peroxide. Reaction R00475. No gene is listed for this step.
4) Hydrogen peroxide => Oxygen. 2 Hydrogen peroxide <=> Oxygen + 2 H2O (R00009, EC 1.11.1.6). Catalysed by catalase: GLOTRDRAFT_107494, GLOTRDRAFT_44531, GLOTRDRAFT_65735, GLOTRDRAFT_69102.
5) From the product of step 3: Glyoxylate + L-Glutamate => 2-Oxoglutarate + Glycine. Glycine + 2-Oxoglutarate <=> Glyoxylate + L-Glutamate (R00372, EC 2.6.1.44). Catalysed by alanine-glyoxylate transaminase / serine-glyoxylate transaminase / serine-pyruvate transaminase: GLOTRDRAFT_59622.
  Alternative to step 5: Glyoxylate => Glycine. L-Alanine + Glyoxylate <=> Pyruvate + Glycine (R00369, EC 2.6.1.44). Catalysed by alanine-glyoxylate transaminase / serine-glyoxylate transaminase / serine-pyruvate transaminase: GLOTRDRAFT_59622.
6) Glycine => L-Serine. 5,10-Methylenetetrahydrofolate + Glycine + H2O <=> Tetrahydrofolate + L-Serine (R00945, EC 2.1.2.1). Catalysed by glycine hydroxymethyltransferase: GLOTRDRAFT_78652.
7) L-Serine + Glyoxylate <=> Hydroxypyruvate + Glycine (R00588, EC 2.6.1.45). Catalysed by alanine-glyoxylate transaminase / serine-glyoxylate transaminase / serine-pyruvate transaminase: GLOTRDRAFT_59622.
8) Hydroxypyruvate => D-Glycerate. D-Glycerate + NAD+ <=> Hydroxypyruvate + NADH + H+ (R01388, EC 1.1.1.26, 1.1.1.81). Catalysed by glyoxylate reductase: GLOTRDRAFT_60918; glyoxylate/hydroxypyruvate reductase: GLOTRDRAFT_106988. Alternatively: D-Glycerate + NADP+ <=> Hydroxypyruvate + NADPH + H+ (R01392, EC 1.1.1.79, 1.1.1.81). Catalysed by glyoxylate/hydroxypyruvate reductase: GLOTRDRAFT_106988.
9) D-Glycerate => 3-Phospho-D-glycerate. ATP + D-Glycerate <=> ADP + 3-Phospho-D-glycerate (R01514, EC 2.7.1.31). Catalysed by D-glycerate 3-kinase: GLOTRDRAFT_111125.
10) From the product of step 7: Glycine => Ammonia. Glycine + Tetrahydrofolate + NAD+ <=> 5,10-Methylenetetrahydrofolate + Ammonia + CO2 + NADH + H+ (R01221, EC 1.4.1.27). Catalysed by glycine cleavage system P protein (glycine dehydrogenase): GLOTRDRAFT_10545; dihydrolipoyl dehydrogenase: GLOTRDRAFT_112127; glycine cleavage system T protein (aminomethyltransferase): GLOTRDRAFT_74758; glycine cleavage system H protein: GLOTRDRAFT_102501.

Further reactions:
  Acetyl-CoA => Acetoacetyl-CoA. 2 Acetyl-CoA <=> CoA + Acetoacetyl-CoA (R00238, EC 2.3.1.9). Catalysed by acetyl-CoA C-acetyltransferase: GLOTRDRAFT_70601.
  Oxalate => Formate. Oxalate <=> Formate + CO2 (R00522, EC 4.1.1.2). Catalysed by oxalate decarboxylase: GLOTRDRAFT_129186.
  Formate <=> CO2. Formate + NAD+ <=> H+ + CO2 + NADH (R00519, EC 1.17.1.9). Catalysed by formate dehydrogenase: GLOTRDRAFT_111160, GLOTRDRAFT_137672.
  Glycolate <=> Glyoxylate. Glycolate + NADP+ <=> Glyoxylate + NADPH + H+ (R00465, EC 1.1.1.79). Catalysed by glyoxylate/hydroxypyruvate reductase: GLOTRDRAFT_106988.
  Glycolate <=> Glyoxylate. Glycolate + NAD+ <=> Glyoxylate + NADH + H+ (R00717, EC 1.1.1.26). Catalysed by glyoxylate reductase: GLOTRDRAFT_60918.
  L-Glutamate => L-Glutamine. ATP + L-Glutamate + Ammonia <=> ADP + Orthophosphate + L-Glutamine (R00253, EC 6.3.1.2). Catalysed by glutamine synthetase: GLOTRDRAFT_114139, GLOTRDRAFT_114745.
  Acetate => Acetyl-CoA. ATP + Acetate + CoA <=> AMP + Diphosphate + Acetyl-CoA (R00235, EC 6.2.1.1). Catalysed by acetyl-CoA synthetase: GLOTRDRAFT_101671.
  4-Hydroxy-2-oxoglutarate <=> Pyruvate + Glyoxylate (R00470, EC 4.1.3.16). Catalysed by 4-hydroxy-2-oxoglutarate aldolase: GLOTRDRAFT_116882.
  N-Formylderivatives => Formate. Formamide + H2O <=> Formate + Ammonia (R00524, EC 3.5.1.49). Catalysed by formamidase: GLOTRDRAFT_116675.

Modules complete in this genome:
  Glyoxylate cycle (M00012)
  Glycine cleavage system (M00621)
